A KEGG organism pathway
Organism: Calothrix sp. NIES-2098 (Prokaryotes > Bacteria > Cyanobacteriota > Calothrix)
The steps and any description are KEGG's general ones. This genome's genes are matched to them by orthology.

Interactions and regulation (reference wiring, genes placed by orthology):
  Sulfate/Thiosulfate is linked to the complex of NIES2098_01660 [cysA]/NIES2098_05980 [cysA] + NIES2098_00960 [cysW] + NIES2098_00970 [cysU] (relation type not given).
  Orthophosphate is linked to the complex of NIES2098_27480 [pstB] group (NIES2098_27480 [pstB], NIES2098_27610 [pstB], NIES2098_27650 [pstB], NIES2098_33070 [pstB], NIES2098_54360 [pstB]) + pstA group (pstA, NIES2098_27640 [pstA], NIES2098_33080 [pstA], NIES2098_54350 [pstA]) + pstC group (pstC, NIES2098_27630 [pstC], NIES2098_33090 [pstC], NIES2098_54340 [pstC]) + NIES2098_27510 [pstS] group (NIES2098_27510 [pstS], NIES2098_27620 [pstS], NIES2098_33100 [pstS], NIES2098_54100 [pstS], NIES2098_54330 [pstS], NIES2098_55740 [pstS], NIES2098_55750 [pstS], NIES2098_67610 [pstS], NIES2098_69010 [pstS]) (relation type not given).
  HCO3- is linked to the complex of NIES2098_39690 [cmpD] + NIES2098_39670 [cmpC] + NIES2098_39660 [cmpB] + NIES2098_39650 [cmpA] (relation type not given).
  Nitrate/Nitrite/Cyanate is linked to the complex of NIES2098_60910 [nrtD] + NIES2098_49200 [nrtC]/NIES2098_60900 [nrtC] + NIES2098_49220 [nrtB]/NIES2098_60890 [nrtB] + nrtA/NIES2098_49210 [nrtA] (relation type not given).
  Orthophosphoric monoester is linked to the complex of NIES2098_39740 [phnC] + NIES2098_39730 [phnE] + NIES2098_39750 [phnD] (relation type not given).
  Lipopolysaccharide is linked to the complex of NIES2098_15590 [wzt] group (NIES2098_15590 [wzt], NIES2098_41230 [wzt], NIES2098_53960 [wzt], NIES2098_03530 [wzt]) + NIES2098_15580 [wzm] group (NIES2098_15580 [wzm], NIES2098_42700 [wzm], NIES2098_03520 [wzm], NIES2098_53950 [wzm]) (relation type not given).
  Alkanesulfonate is linked to the complex of NIES2098_13630 [ssuB]/NIES2098_13740 [ssuB]/NIES2098_23710 [ssuB] + NIES2098_13750 [ssuC]/NIES2098_23700 [ssuC]/NIES2098_13640 [ssuC] + NIES2098_13730 [ssuA] group (NIES2098_13730 [ssuA], NIES2098_13900 [ssuA], NIES2098_21300 [ssuA], NIES2098_23780 [ssuA], NIES2098_32720 [ssuA], NIES2098_32740 [ssuA], NIES2098_32810 [ssuA], NIES2098_21110 [ssuA], NIES2098_21180 [ssuA], NIES2098_21350 [ssuA], NIES2098_21360 [ssuA], NIES2098_21420 [ssuA], NIES2098_21520 [ssuA], NIES2098_32670 [ssuA], NIES2098_33540 [ssuA], NIES2098_13620 [ssuA]) (relation type not given).
  Spermidine/Putrescine is linked to the complex of NIES2098_20610 [potA] + NIES2098_20580 [potB] + NIES2098_44350 [potC] + NIES2098_20590 [potD] (relation type not given).
  Molybdate is linked to the complex of NIES2098_14010 [modC] + NIES2098_14020 [modA]/NIES2098_66450 [modA]/NIES2098_69290 [modA] (relation type not given).
  L-Amino acid is linked to the complex of NIES2098_04590 [aapP] + NIES2098_04600 [aapM] + NIES2098_04610 [aapQ] + NIES2098_04620 [aapJ] (relation type not given).
  L-Arginine/L-Lysine/L-Histidine is linked to the complex of NIES2098_21840 [bgtA] + NIES2098_36850 [bgtB] (relation type not given).
  L-Arginine/L-Lysine/L-Histidine is linked to the complex of NIES2098_10450 [artQ] + NIES2098_10460 [artR] (relation type not given).
  Lipopolysaccharide is linked to the complex of NIES2098_29980 [lptB] + NIES2098_29990 [lptG] (relation type not given).
  Maltose/Maltodextrin is linked to NIES2098_09290 [malK] group (NIES2098_09290 [malK], NIES2098_42380 [msmX], NIES2098_42630 [msmX], NIES2098_64910 [msmX]) (relation type not given).
  Betaine/Choline/L-Proline is linked to the complex of NIES2098_06830 [opuA] + NIES2098_06840 [opuBD] + NIES2098_06850 [opuC] (relation type not given).
  Galactose oligosaccharide/Cyclomaltodextrin/Maltodextrin is linked to NIES2098_09290 [malK] group (relation type not given).
  L-Valine/L-Leucine/L-Isoleucine is linked to the complex of NIES2098_09360 [livF] + NIES2098_09350 [livG] + NIES2098_09330 [livM] + NIES2098_09320 [livH] + NIES2098_09310 [livK] (relation type not given).
  Melibiose/Raffinose/Isomaltotriose is linked to NIES2098_42380 [msmX]/NIES2098_42630 [msmX]/NIES2098_64910 [msmX] (relation type not given).
  Mannitol/D-Sorbitol is linked to the complex of NIES2098_09290 [malK] group + NIES2098_09280 [smoG] + NIES2098_09270 [smoF] + NIES2098_09260 [smoE] (relation type not given).
  D-Methionine is linked to the complex of NIES2098_21160 [metN] + NIES2098_21150 [metI] + NIES2098_21130 [metQ] group (NIES2098_21130 [metQ], NIES2098_13800 [metQ], NIES2098_13810 [metQ], NIES2098_13870 [metQ], NIES2098_21170 [metQ]) (relation type not given).
  Glycine/L-Alanine/L-Glutamine is linked to the complex of NIES2098_12300 [natE] + NIES2098_61300 [natA] + NIES2098_51840 [natD] + NIES2098_61310 [natC] + NIES2098_63000 [natB] (relation type not given).
  Urea is linked to the complex of NIES2098_37810 [urtE] + NIES2098_37800 [urtD] + NIES2098_37790 [urtC] + NIES2098_37780 [urtB] + NIES2098_37770 [urtA] (relation type not given).
  Sucrose/Maltose/alpha,alpha-Trehalose is linked to NIES2098_42380 [msmX]/NIES2098_42630 [msmX]/NIES2098_64910 [msmX] (relation type not given).
  alpha,alpha-Trehalose/Maltose is linked to the complex of NIES2098_09290 [malK] + NIES2098_42640 [thuG] + NIES2098_42650 [thuF] + NIES2098_42670 [thuE] (relation type not given).
  Cellobiose is linked to NIES2098_42380 [msmX]/NIES2098_42630 [msmX]/NIES2098_64910 [msmX] (relation type not given).
  Chitobiose is linked to the complex of NIES2098_56530 [chiG] + NIES2098_08430 [chiF] + NIES2098_68200 [chiE] (relation type not given).
  alpha-1,5-L-Arabinobiose/alpha-1,5-L-Arabinotriose/alpha-1,5-L-Arabinotetraose is linked to NIES2098_42380 [msmX]/NIES2098_42630 [msmX]/NIES2098_64910 [msmX] (relation type not given).
  Chitobiose is linked to NIES2098_42380 [msmX]/NIES2098_42630 [msmX]/NIES2098_64910 [msmX] (relation type not given).
  Phospholipid is linked to the complex of NIES2098_05740 [mlaF] + NIES2098_47990 [mlaE]/NIES2098_11830 [mlaE] + NIES2098_05730 [mlaD] (relation type not given).
  D-Glucose/D-Mannose is linked to NIES2098_42380 [msmX]/NIES2098_42630 [msmX]/NIES2098_64910 [msmX] (relation type not given).
  Adenosine/Inosine/Uridine is linked to the complex of NIES2098_17580 [bmpA]/NIES2098_06390 [bmpA] + NIES2098_41670 [nupC] + NIES2098_06400 [nupA] + NIES2098_41680 [nupB] (relation type not given).
  Zinc cation is linked to the complex of znuA/NIES2098_47360 [znuC] + NIES2098_47350 [znuB]/NIES2098_04800 [znuB] + znuC/NIES2098_47370 [znuA] (relation type not given).
  AI-2/D-Ribose/D-Xylose is linked to the complex of NIES2098_62820 [rbsA] + NIES2098_62810 [rbsC] + NIES2098_62830 [rbsB]/NIES2098_62840 [rbsB] (relation type not given).
  Cobalt ion is linked to the complex of NIES2098_56070 [cbiQ] + NIES2098_56080 [cbiM] + NIES2098_56060 [cbiO] (relation type not given).
  Nickel is linked to the complex of NIES2098_56070 [cbiQ] + NIES2098_56080 [cbiM] + NIES2098_56060 [cbiO] (relation type not given).
  Biotin is linked to NIES2098_54320 [bioY] (relation type not given).
  Biotin is linked to the complex of NIES2098_11920 [ecfT] + NIES2098_14750 [ecfA1] + NIES2098_54320 [bioY] + NIES2098_08640 [ecfA2] (relation type not given).

Genes:
  NIES2098_26780: sulfate ABC transporter periplasmic sulfate-binding protein [K23163]
  NIES2098_33110: sulfate ABC transporter periplasmic sulfate-binding protein [K23163]
  NIES2098_00980: sulfate ABC transporter periplasmic sulfate-binding protein [K23163]
  NIES2098_00990: thiosulfate-binding protein [K23163]
  NIES2098_00970: sulfate ABC transporter permease protein CysT [K02046]
  NIES2098_00960: sulfate ABC transporter, inner membrane subunit CysW [K02047]
  NIES2098_01660: sulfate ABC transporter ATPase subunit [K02045; EC 7.3.2.3]
  NIES2098_05980: sulfate ABC transporter ATPase [K02045; EC 7.3.2.3]
  nrtA (NIES2098_60880): nitrate transport nitrate-binding protein NrtA [K15576]
  NIES2098_49210: twin-arginine translocation pathway signal [K15576]
  NIES2098_49220: nitrate transport permease [K15577]
  NIES2098_60890: nitrate transport permease [K15577]
  NIES2098_49200: nitrate transport ATP-binding subunits C and D [K15578; EC 7.3.2.4]
  NIES2098_60900: nitrate transport ATP-binding subunits C and D [K15578; EC 7.3.2.4]
  NIES2098_60910: nitrate transport ATP-binding subunits C and D [K15579]
  NIES2098_39650: bicarbonate transport system substrate-binding protein [K11950]
  NIES2098_39660: nitrate transport permease [K11951]
  NIES2098_39670: nitrate transport ATP-binding subunits C and D [K11952; EC 7.3.2.-]
  NIES2098_39690: nitrate transport ATP-binding subunits C and D [K11953; EC 7.3.2.-]
  NIES2098_13730: aliphatic sulfonates ABC transporter substrate-binding protein [K15553]
  NIES2098_13900: putative sulfonate transport system substrate-binding protein [K15553]
  NIES2098_21300: aliphatic sulfonates ABC transporter substrate-binding protein [K15553]
  NIES2098_23780: aliphatic sulfonates ABC transporter substrate-binding protein [K15553]
  NIES2098_32720: aliphatic sulfonates ABC transporter substrate-binding protein [K15553]
  NIES2098_32740: aliphatic sulfonates ABC transporter substrate-binding protein [K15553]
  NIES2098_32810: aliphatic sulfonates ABC transporter substrate-binding protein [K15553]
  NIES2098_21110: aliphatic sulfonate ABC transporter periplasmic ligand-binding protein [K15553]
  NIES2098_21180: ABC transporter substrate-binding protein [K15553]
  NIES2098_21350: aliphatic sulfonates ABC transporter substrate-binding protein [K15553]
  NIES2098_21360: aliphatic sulfonates ABC transporter substrate-binding protein [K15553]
  NIES2098_21420: aliphatic sulfonates ABC transporter substrate-binding protein [K15553]
  NIES2098_21520: ABC transporter substrate-binding protein [K15553]
  NIES2098_32670: aliphatic sulfonates ABC transporter substrate-binding protein [K15553]
  NIES2098_33540: aliphatic sulfonate ABC transporter periplasmic ligand-binding protein [K15553]
  NIES2098_13620: putative cyanate ABC transporter, substrate binding protein [K15553]
  NIES2098_13750: binding-protein-dependent transport systems inner membrane component [K15554]
  NIES2098_23700: binding-protein-dependent transport systems inner membrane component [K15554]
  NIES2098_13640: putative ABC transporter permease protein [K15554]
  NIES2098_13630: ABC transporter ATP-binding protein [K15555; EC 7.6.2.14]
  NIES2098_13740: ABC transporter-related protein [K15555; EC 7.6.2.14]
  NIES2098_23710: ABC transporter-related protein [K15555; EC 7.6.2.14]
  NIES2098_14020: molybdenum ABC transporter periplasmic molybdate-binding protein [K02020]
  NIES2098_66450: molybdenum ABC transporter periplasmic molybdate-binding protein [K02020]
  NIES2098_69290: molybdenum ABC transporter, periplasmic binding protein [K02020]
  NIES2098_14010: ABC transporter ATP-binding protein [K02017, K02018; EC 7.3.2.5]
  NIES2098_20590: extracellular solute-binding protein [K11069]
  NIES2098_44350: binding-protein-dependent transport systems inner membrane component [K11070]
  NIES2098_20580: polyamine ABC transporter, permease protein [K11071]
  NIES2098_20610: spermidine/putrescine ABC transporter ATP-binding subunit [K11072; EC 7.6.2.11]
  NIES2098_06850: substrate-binding region of ABC-type glycine betaine transport system [K05845]
  NIES2098_06840: binding-protein-dependent transport systems inner membrane component [K05846]
  NIES2098_06830: ABC transporter-related protein [K05847; EC 7.6.2.9]
  NIES2098_09290: TOBE domain family protein [K10111; EC 7.5.2.-]
  NIES2098_42380: ABC transporter-related protein [K10112; EC 7.5.2.-]
  NIES2098_42630: sugar ABC transporter ATP-binding protein [K10112; EC 7.5.2.-]
  NIES2098_64910: ABC transporter-like protein [K10112; EC 7.5.2.-]
  NIES2098_09260: putative bacterial extracellular solute-binding protein [K10227]
  NIES2098_09270: putative ABC transporter permease protein [K10228]
  NIES2098_09280: putative ABC transporter permease protein [K10229]
  NIES2098_42670: family 1 extracellular solute-binding protein [K10236]
  NIES2098_42650: sugar ABC transporter permease [K10237]
  NIES2098_42640: sugar ABC transporter permease protein [K10238]
  NIES2098_68200: ABC transporter, periplasmic sugar-binding protein [K17244]
  NIES2098_08430: binding-protein-dependent transport systems inner membrane component [K17245]
  NIES2098_56530: binding-protein-dependent transport systems inner membrane component [K17246]
  NIES2098_05730: hypothetical protein [K02067]
  NIES2098_47990: hypothetical protein [K02066]
  NIES2098_11830: hypothetical protein [K02066]
  NIES2098_05740: ABC transporter-related protein [K02065]
  NIES2098_17580: basic membrane lipoprotein [K07335]
  NIES2098_06390: basic membrane lipoprotein [K07335]
  NIES2098_41680: inner-membrane translocator [K23535]
  NIES2098_41670: inner-membrane translocator [K23536]
  NIES2098_06400: ABC transporter-related protein [K23537]
  NIES2098_62830: periplasmic binding protein/LacI transcriptional regulator [K10439]
  NIES2098_62840: periplasmic binding protein/LacI transcriptional regulator [K10439]
  NIES2098_62810: inner-membrane translocator [K10440]
  NIES2098_62820: ABC transporter-related protein [K10441; EC 7.5.2.7]
  NIES2098_27510: putative phosphate ABC transporter, phosphate-binding protein [K02040]
  NIES2098_27620: phosphate ABC transporter periplasmic phosphate-binding protein [K02040]
  NIES2098_33100: phosphate binding protein [K02040]
  NIES2098_54100: periplasmic phosphate-binding protein of phosphate ABC transporter [K02040]
  NIES2098_54330: phosphate ABC transporter periplasmic phosphate-binding protein [K02040]
  NIES2098_55740: periplasmic phosphate-binding protein of phosphate ABC transporter [K02040]
  NIES2098_55750: periplasmic phosphate-binding protein of phosphate ABC transporter [K02040]
  NIES2098_67610: phosphate ABC transporter periplasmic phosphate-binding protein [K02040]
  NIES2098_69010: periplasmic phosphate-binding protein of phosphate ABC transporter [K02040]
  pstC (NIES2098_27500): phosphate ABC transporter, permease protein PstC [K02037]
  NIES2098_27630: ABC phosphate transport system permease protein [K02037]
  NIES2098_33090: phosphate ABC transporter, inner membrane subunit PstC [K02037]
  NIES2098_54340: phosphate ABC transporter, permease protein PstC [K02037]
  pstA (NIES2098_27490): phosphate ABC transporter, permease protein PstA [K02038]
  NIES2098_27640: phosphate ABC transporter inner membrane subunit PstA [K02038]
  NIES2098_33080: phosphate transport system permease protein 2 [K02038]
  NIES2098_54350: phosphate ABC transporter, permease protein [K02038]
  NIES2098_27480: ABC phosphate transport system ATP-binding protein [K02036; EC 7.3.2.1]
  NIES2098_27610: ABC transporter-related protein [K02036; EC 7.3.2.1]
  NIES2098_27650: phosphate transport system permease protein 1 [K02036; EC 7.3.2.1]
  NIES2098_33070: phosphate transport system permease protein 1 [K02036; EC 7.3.2.1]
  NIES2098_54360: phosphate ABC transporter ATPase subunit [K02036; EC 7.3.2.1]
  NIES2098_39750: phosphonate ABC transport phosphonate binding component [K02044]
  NIES2098_39730: phosphonate uptake transporter [K02042]
  NIES2098_39740: ABC transporter-related protein [K02041; EC 7.3.2.2]
  NIES2098_04620: amino acid ABC transporter periplasmic amino acid-binding protein [K09969]
  NIES2098_04610: polar amino acid ABC transporter inner membrane subunit [K09970]
  NIES2098_04600: amino acid ABC transporter, permease protein, 3-TM region, His/Glu/Gln/Arg/opine [K09971]
  NIES2098_04590: amino acid ABC transporter ATP-binding protein [K09972; EC 7.4.2.1]
  NIES2098_36850: polar amino acid ABC transporter inner membrane subunit [K17062]
  NIES2098_21840: ABC transporter-related protein [K17063; EC 7.4.2.1]
  NIES2098_10450: polar amino acid ABC transporter inner membrane subunit [K17077, K23059]
  NIES2098_10460: ABC transporter-related protein [K23060; EC 7.4.2.1]
  NIES2098_09310: extracellular ligand-binding receptor [K01999]
  NIES2098_09320: inner-membrane translocator [K01997]
  NIES2098_09330: branched-chain amino acid ABC transporter permease protein [K01998]
  NIES2098_09350: branched-chain amino acid ABC transporter ATP-binding protein [K01995]
  NIES2098_09360: branched-chain amino acid ABC transporter ATP-binding protein [K01996]
  NIES2098_63000: extracellular ligand-binding receptor [K11954]
  NIES2098_61310: inner-membrane translocator [K11955]
  NIES2098_51840: inner-membrane translocator [K11956]
  NIES2098_61300: ABC transporter-related protein [K11957]
  NIES2098_12300: ABC transporter-related protein [K11958]
  NIES2098_21130: putative lipoprotein [K02073]
  NIES2098_13800: putative lipoprotein [K02073]
  NIES2098_13810: putative lipoprotein [K02073]
  NIES2098_13870: putative lipoprotein [K02073]
  NIES2098_21170: putative periplasmic protein [K02073]
  NIES2098_21150: putative ABC transporter permease protein [K02072]
  NIES2098_21160: ABC transporter ATP-binding protein [K02071]
  NIES2098_37770: extracellular ligand-binding receptor [K11959]
  NIES2098_37780: inner-membrane translocator [K11960]
  NIES2098_37790: ABC transporter permease protein [K11961]
  NIES2098_37800: ABC transporter ATP-binding protein [K11962]
  NIES2098_37810: ABC transporter ATP-binding protein [K11963]
  NIES2098_47370: periplasmic solute binding protein [K09815]
  znuC (NIES2098_04820): zinc ABC transporter, periplasmic binding protein [K09815]
  NIES2098_47350: ABC-3 protein [K09816]
  NIES2098_04800: ABC-3 protein [K09816]
  NIES2098_47360: ABC transporter-related protein [K09817; EC 7.2.2.20]
  znuA (NIES2098_04810): zinc ABC transporter, ATP-binding protein [K09817; EC 7.2.2.20]
  NIES2098_56080: cobalamin biosynthesis protein CbiM [K02007]
  NIES2098_56070: cobalt transport protein [K02008]
  NIES2098_56060: ABC transporter-related protein [K02006]
  NIES2098_54320: BioY protein [K03523]
  NIES2098_11920: cobalt transport protein [K16785]
  NIES2098_14750: ABC transporter-related protein [K16786; EC 7.-.-.-]
  NIES2098_08640: ABC transporter-like protein [K16787; EC 7.-.-.-]
  NIES2098_15580: putative ABC transporter permease protein [K09690]
  NIES2098_42700: ABC transporter permease protein [K09690]
  NIES2098_03520: ABC-2 type transporter [K09690]
  NIES2098_53950: ABC-2 type transporter [K09690]
  NIES2098_15590: ABC transporter-related protein [K09691; EC 7.5.2.14]
  NIES2098_41230: ABC transporter ATP binding subunit [K09691; EC 7.5.2.14]
  NIES2098_53960: ABC transporter ATP binding subunit [K09691; EC 7.5.2.14]
  NIES2098_03530: ABC transporter-like protein [K09691; EC 7.5.2.14]
  NIES2098_29990: permease YjgP/YjgQ [K11720]
  NIES2098_29980: ABC transporter ATP-binding protein [K06861; EC 7.5.2.5]
  NIES2098_48360: cell-division protein [K09811]
  NIES2098_08900: cell division ATP-binding protein FtsE [K09812]
  NIES2098_51550: ABC transporter-related protein [K11085; EC 7.5.2.6]
  NIES2098_66250: ABC transporter-related protein [K11085; EC 7.5.2.6]
  NIES2098_05000: ABC transporter-related protein [K11085; EC 7.5.2.6]
  NIES2098_63770: ABC transporter-related protein [K18889]
  NIES2098_35930: ABC transporter-related protein [K18890]
  NIES2098_23580: cyclic nucleotide-regulated ABC bacteriocin/lantibiotic exporter [K11004]
  NIES2098_31590: cyclic nucleotide-regulated ABC bacteriocin/lantibiotic exporter [K11004]
  NIES2098_32480: cyclic nucleotide-regulated ABC bacteriocin/lantibiotic exporter [K11004]
  NIES2098_40740: cyclic nucleotide-regulated ABC bacteriocin/lantibiotic exporter [K11004]
  NIES2098_43100: cyclic nucleotide-binding protein [K11004]
  NIES2098_45410: cyclic nucleotide-regulated ABC bacteriocin/lantibiotic exporter [K11004]
  NIES2098_54810: cyclic nucleotide-regulated ABC bacteriocin/lantibiotic exporter [K11004]
  NIES2098_02090: cyclic nucleotide-regulated ABC bacteriocin/lantibiotic exporter [K11004]
  NIES2098_12630: cyclic nucleotide-regulated ABC bacteriocin/lantibiotic exporter [K11004]
  NIES2098_28270: ABC transporter-related protein [K18887]
  NIES2098_28260: ABC transporter, transmembrane region [K18888]
  NIES2098_38450: cyclic peptide transporter [K06160]

Compounds on the reference map, across all species:
Orthophosphate; L-Glutamate; D-Glucose; Heme; Manganese; Glycine; Zinc cation; L-Alanine; L-Lysine; L-Aspartate; Glutathione; Sulfate; L-Arginine; L-Glutamine; L-Serine; Copper; L-Ornithine; L-Phenylalanine; Urea; Nitrite; Sucrose; sn-Glycerol 3-phosphate; D-Fructose; Oligopeptide; Dipeptide; Choline; Glycerol; Biotin; D-Ribose; L-Leucine; Putrescine; L-Histidine; myo-Inositol; N-Acetyl-D-glucosamine; L-Proline; L-Amino acid; D-Mannose; Cobalt ion; D-Xylose; L-Valine; Cellobiose; L-Threonine; Maltose; Adenosine; Lactose; Nitrate; Taurine; Riboflavin; L-Arabinose; HCO3-; Nickel; Inosine; Uridine; Spermidine; Thiosulfate; Deoxyguanosine; D-Galacturonate; Lipopolysaccharide; Thiamine; Xylitol; Guanosine; Mannitol; L-Isoleucine; 5-Aminolevulinate; Pectate; Cytidine; Carnitine; L-Cystine; Raffinose; Erythritol; Deoxyuridine; Deoxyadenosine; Betaine; D-Sorbitol; D-Methionine; Phospholipid; Deoxycytidine; Choline sulfate; Cyclomaltodextrin; alpha,alpha-Trehalose; Orthophosphoric monoester; Hydroxyproline; Inositol 1-phosphate; 4-Trimethylammoniobutanoate; 4-Amino-5-hydroxymethyl-2-methylpyrimidine; Sodium cation; Cyanate; D-Allose; Phthalate; Xylobiose; Bacitracin; Chitobiose; Nopaline; D-Rhamnose; Xanthosine; Lipoprotein; Maltotriose; Maltodextrin; Oleandomycin; Isomaltotriose; Digalacturonate; 2-Aminoethylphosphonate; Galactose oligosaccharide; Methyl beta-D-galactoside; (E)-4-(Trimethylammonio)but-2-enoate; Octopine; Ciprofloxacin; Melibiose; Deoxyinosine; Vitamin B12; Fe(III)hydroxamate; Fe(III)dicitrate; Fe-enterobactin; Molybdate; Norfloxacin; Capsular polysaccharide; Lipo-oligosaccharide; Teichoic acid; Hemine; Sparfloxacin; Moxifloxacin; Polymyxin B; Colistin sulfate; Fe2+; Fe3+; Alkanesulfonate; Coelichelin; AI-2; Mannopine; Nickel(2+); N-Formyl-4-amino-5-aminomethyl-2-methylpyrimidine; alpha-1,5-L-Arabinobiose; alpha-1,5-L-Arabinotriose; alpha-1,5-L-Arabinotetraose; Aldotetraouronic acid; Tungstate; D-Galactofuranose; S-Methyl-L-cysteine; Maltotetraose

This pathway is ABC transporters - Calothrix sp. NIES-2098.
KEGG pathway caln02010
Class: Environmental Information Processing > Membrane transport

The ATP-binding cassette (ABC) transporters form one of the largest known protein families, and are widespread in bacteria, archaea, and eukaryotes. They couple ATP hydrolysis to active transport of a wide variety of substrates such as ions, sugars, lipids, sterols, peptides, proteins, and drugs. The structure of a prokaryotic ABC transporter usually consists of three components; typically two integral membrane proteins each having six transmembrane segments, two peripheral proteins that bind and hydrolyze ATP, and a periplasmic (or lipoprotein) substrate-binding protein. Many of the genes for the three components form operons as in fact observed in many bacterial and archaeal genomes. On the other hand, in a typical eukaryotic ABC transporter, the membrane spanning protein and the ATP-binding protein are fused, forming a multi-domain protein with the membrane-spanning domain (MSD) and the nucleotide-binding domain (NBD).
